Spermidine biosynthesis in Rhodothermus profundi

Class: Amine and polyamine biosynthesis. Proteins placed by automatic annotation (unreviewed entries).

Sub-pathway: spermidine from putrescine
Step 1 of 1: spermidine synthase (EC 2.5.1.16). Genes: speE (SAMN04488087_0321, A0A1M6PTX9), speE (SAMN04488087_1840, A0A1M6USF8)
  S-adenosyl 3-(methylsulfanyl)propylamine + putrescine = S-methyl-5'-thioadenosine + spermidine + H(+) [RHEA:12721]
